Pathway: Base excision repair - Candidatus Thioglobus autotrophicus
KEGG pathway tho03410
Organism: Candidatus Thioglobus autotrophicus (Prokaryotes > Bacteria > other Gammaproteobacteria > Thioglobus)
Derived from the reference map by orthology, which does not show that the pathway is active here.
Class: Genetic Information Processing > Replication and repair

## Genes
* SP60_03030: endonuclease III [K10773; EC 3.2.2.-, 4.2.99.18]
* SP60_06850: uracil-DNA glycosylase [K03648; EC 3.2.2.27]
* SP60_04105: hypothetical protein [K03575; EC 3.2.2.31]
* SP60_01330: formamidopyrimidine-DNA glycosylase [K10563; EC 3.2.2.23, 4.2.99.18]
* SP60_03405: DNA-(apurinic or apyrimidinic site) lyase [K01142; EC 3.1.11.2]
* SP60_04545: DNA polymerase I [K02335; EC 2.7.7.7]
* SP60_07150: ssDNA exonuclease RecJ [K07462; EC 3.1.-.-]
* SP60_05820: DNA ligase [K01972; EC 6.5.1.2]
